A KEGG organism pathway
Organism: Xanthomonas cannabis DAR41331
Derived from the reference map by orthology, which does not show that the pathway is active here.
Only part of this genome's gene assignments is listed here.

## Reaction sequence 1 (genes listed for only part of it)
1. Glycerone phosphate <=> D-Glyceraldehyde 3-phosphate. D-Glyceraldehyde 3-phosphate <=> Glycerone phosphate (R01015, EC 5.3.1.1). Catalysed by triosephosphate isomerase (TIM): tpiA (RZV17_12985).
2. D-Glyceraldehyde 3-phosphate <=> 3-Phospho-D-glyceroyl phosphate. D-Glyceraldehyde 3-phosphate + Orthophosphate + NAD+ <=> 3-Phospho-D-glyceroyl phosphate + NADH + H+ (R01061, EC 1.2.1.12). Catalysed by glyceraldehyde 3-phosphate dehydrogenase (phosphorylating): gap (RZV17_15660).
3. 3-Phospho-D-glyceroyl phosphate <=> 3-Phospho-D-glycerate. Reaction R01512.
4. 3-Phospho-D-glycerate <=> 2-Phospho-D-glycerate. 2-Phospho-D-glycerate <=> 3-Phospho-D-glycerate (R01518, EC 5.4.2.11). Catalysed by 2,3-bisphosphoglycerate-dependent phosphoglycerate mutase: gpmA (RZV17_13780).
5. 2-Phospho-D-glycerate <=> Phosphoenolpyruvate. Reaction R00658.
6. Phosphoenolpyruvate => Pyruvate. ATP + Pyruvate <=> ADP + Phosphoenolpyruvate (R00200, EC 2.7.1.40). Catalysed by pyruvate kinase: pyk (RZV17_15630).

## Further reactions
- Pyruvate + Thiamin diphosphate => 2-(alpha-Hydroxyethyl)thiamine diphosphate. Pyruvate + Thiamin diphosphate <=> 2-(alpha-Hydroxyethyl)thiamine diphosphate + CO2 (R00014, EC 1.2.4.1). Catalysed by pyruvate dehydrogenase E1 component: aceE (RZV17_02905).
- 2-(alpha-Hydroxyethyl)thiamine diphosphate + Enzyme N6-(lipoyl)lysine <=> [Dihydrolipoyllysine-residue acetyltransferase] S-acetyldihydrolipoyllysine + Thiamin diphosphate (R03270, EC 1.2.4.1). Catalysed by pyruvate dehydrogenase E1 component: aceE.
- Enzyme N6-(dihydrolipoyl)lysine <=> Enzyme N6-(lipoyl)lysine. Enzyme N6-(dihydrolipoyl)lysine + NAD+ <=> Enzyme N6-(lipoyl)lysine + NADH + H+ (R07618, EC 1.8.1.4). Catalysed by dihydrolipoyl dehydrogenase: lpdA (RZV17_07725), lpdA (RZV17_17035).
- Acetate => Acetyl-CoA. ATP + Acetate + CoA <=> AMP + Diphosphate + Acetyl-CoA (R00235, EC 6.2.1.1). Catalysed by acetyl-CoA synthetase: acs (RZV17_19280).
- Acetaldehyde <=> Acetate. Acetaldehyde + NADP+ + H2O <=> Acetate + NADPH + H+ (R00711, EC 1.2.1.-). Catalysed by aldehyde dehydrogenase: adh (RZV17_00575).
- Ethanol <=> Acetaldehyde. Ethanol + NAD+ <=> Acetaldehyde + NADH + H+ (R00754, EC 1.1.1.1). Catalysed by S-(hydroxymethyl)glutathione dehydrogenase / alcohol dehydrogenase: RZV17_03375.

Name of this pathway: Glycolysis / Gluconeogenesis - Xanthomonas cannabis DAR41331
KEGG pathway xcd00010
Class: Metabolism > Carbohydrate metabolism

Glycolysis is the process of converting glucose into pyruvate and generating small amounts of ATP (energy) and NADH (reducing power). It is a central pathway that produces important precursor metabolites: six-carbon compounds of glucose-6P and fructose-6P and three-carbon compounds of glycerone-P, glyceraldehyde-3P, glycerate-3P, phosphoenolpyruvate, and pyruvate. Acetyl-CoA, another important precursor metabolite, is produced by oxidative decarboxylation of pyruvate. When the enzyme genes of this pathway are examined in completely sequenced genomes, the reaction steps of three-carbon compounds from glycerone-P to pyruvate form a conserved core module, which is found in almost all organisms and which sometimes contains operon structures in bacterial genomes. Gluconeogenesis is a synthesis pathway of glucose from noncarbohydrate precursors. It is essentially a reversal of glycolysis with minor variations of alternative paths.
